XMP biosynthesis via de novo pathway in Limnoglobus roseus

Class: Purine metabolism. Proteins placed by automatic annotation (unreviewed entries).

Sub-pathway: XMP from IMP
Step 1 of 1: IMP dehydrogenase (EC 1.1.1.205). Genes: guaB (PX52LOC_03026, A0A5C1AD56)
  IMP + NAD(+) + H2O = XMP + NADH + H(+) [RHEA:11708]
